MapMan bin: RNA biosynthesis > RNA polymerase II-dependent transcription > transcription co-activation > TFIId complex > TATA-box-binding component
Species: Salvia bowleyana
Database: MapMan bin assignment (PLAZA 5.0)
Identifier: 15.3.4.2.1
Parent bin: RNA biosynthesis > RNA polymerase II-dependent transcription > transcription co-activation > TFIId complex

Genes assigned to this bin (2):
- SalBow2G3503
- SalBow6G3197
